# Potri.010G181000 targets (part 3 of 8)

Organism: Populus trichocarpa
Source: PlantRegMap
Method: promoter scan with the factor's binding motif, no further support

Genes with the motif in their promoter, continued:
Potri.015G051500, Potri.010G116700, Potri.014G142600, Potri.019G038200, Potri.001G259300, Potri.016G059500, Potri.003G153900, Potri.019G020300, Potri.009G087800, Potri.010G025000, Potri.002G040800, Potri.006G034700, Potri.003G137700, Potri.013G091000, Potri.001G340900, Potri.001G468800, Potri.011G165800, Potri.016G042800, Potri.011G093800, Potri.002G135900, Potri.005G018600, Potri.014G072600, Potri.003G197600, Potri.001G234600, Potri.008G134500,
Potri.010G202800, Potri.003G169700, Potri.006G106600, Potri.003G218300, Potri.006G262700, Potri.005G207500, Potri.018G095300, Potri.007G064300, Potri.016G046500, Potri.018G132100, Potri.014G076400, Potri.004G024700, Potri.011G118500, Potri.009G008200, Potri.017G109900, Potri.003G082200, Potri.010G060700, Potri.002G073200, Potri.009G013600, Potri.009G004800, Potri.002G195000, Potri.016G024600, Potri.014G149000, Potri.002G193000, Potri.018G070000,
Potri.003G137000, Potri.001G298000, Potri.004G055300, Potri.001G206400, Potri.001G092900, Potri.008G168800, Potri.014G059500, Potri.018G069800, Potri.017G044200, Potri.016G069000, Potri.002G163000, Potri.014G099700, Potri.013G113000, Potri.006G120000, Potri.006G167900, Potri.005G022800, Potri.013G087300, Potri.001G277500, Potri.005G033200, Potri.019G069500, Potri.006G251900, Potri.014G175200, Potri.T044400, Potri.008G140700, Potri.004G078700,
Potri.015G050500, Potri.010G045500, Potri.009G005200, Potri.015G029000, Potri.014G187000, Potri.009G017400, Potri.001G027900, Potri.004G185900, Potri.006G118900, Potri.001G153800, Potri.015G089200, Potri.019G053000, Potri.006G237800, Potri.008G051700, Potri.015G073900, Potri.014G118200, Potri.019G093600, Potri.014G178300, Potri.004G001300, Potri.003G131400, Potri.008G157000, Potri.004G006300, Potri.004G196300, Potri.006G271600, Potri.008G189800,
Potri.001G157900, Potri.008G100400, Potri.010G239300, Potri.011G049800, Potri.016G090600, Potri.T119500, Potri.010G190300, Potri.003G083500, Potri.019G132300, Potri.007G090400, Potri.019G007700, Potri.010G226500, Potri.005G142300, Potri.009G106900, Potri.008G045000, Potri.004G093600, Potri.004G133600, Potri.015G141400, Potri.004G207100, Potri.005G121200, Potri.010G236800, Potri.011G014600, Potri.002G233600, Potri.005G149200, Potri.008G058600,
Potri.010G127900, Potri.005G194900, Potri.007G012200, Potri.012G088500, Potri.018G051100, Potri.016G082400, Potri.009G091800, Potri.017G101600, Potri.008G065400, Potri.009G070600, Potri.012G068600, Potri.012G102200, Potri.013G107600, Potri.008G039000, Potri.010G065300, Potri.011G163000, Potri.015G031800, Potri.002G262400, Potri.001G198800, Potri.009G027000, Potri.012G086700, Potri.016G062400, Potri.002G221500, Potri.009G160100, Potri.017G064600,
Potri.008G112500, Potri.003G095200, Potri.017G110200, Potri.003G032800, Potri.001G190000, Potri.015G067500, Potri.002G010400, Potri.010G133000, Potri.019G036900, Potri.015G048600, Potri.016G091200, Potri.018G100400, Potri.001G104700, Potri.003G152000, Potri.006G172100, Potri.019G059100, Potri.013G126600, Potri.005G097800, Potri.001G168200, Potri.006G023000, Potri.014G165400, Potri.016G092800, Potri.017G044500, Potri.005G015800, Potri.010G012700,
Potri.006G076700, Potri.019G085200, Potri.009G058800, Potri.004G211700, Potri.004G184500, Potri.011G124400, Potri.006G182900, Potri.005G185500, Potri.004G108600, Potri.009G024200, Potri.010G079500, Potri.001G384800, Potri.014G000500, Potri.001G084500, Potri.018G043600, Potri.005G013700, Potri.005G112000, Potri.011G010800, Potri.008G058800, Potri.008G099600, Potri.014G068100, Potri.015G127400, Potri.002G239800, Potri.017G147500, Potri.010G188100,
Potri.019G030200, Potri.004G055500, Potri.017G103200, Potri.004G099800, Potri.005G137100, Potri.008G116000, Potri.012G075300, Potri.006G217500, Potri.011G109600, Potri.011G020400, Potri.018G151500, Potri.004G061900, Potri.001G436400, Potri.013G070300, Potri.012G006800, Potri.005G034500, Potri.017G124800, Potri.013G021800, Potri.006G272900, Potri.012G093700, Potri.003G065500, Potri.010G123100, Potri.008G201700, Potri.013G100300, Potri.012G140400,
Potri.003G137400, Potri.019G002300, Potri.002G181300, Potri.012G056900, Potri.012G091700, Potri.019G114200, Potri.002G080600, Potri.019G059400, Potri.008G123800, Potri.012G055700, Potri.002G091400, Potri.003G004900, Potri.006G163700, Potri.016G134000, Potri.011G129600, Potri.016G066600, Potri.001G271100, Potri.002G072300, Potri.018G129200, Potri.001G276700, Potri.T138200, Potri.T051400, Potri.012G097200, Potri.008G132600, Potri.013G073400,
Potri.010G059800, Potri.012G136100, Potri.007G034300, Potri.012G120200, Potri.014G142500, Potri.001G051900, Potri.001G309100, Potri.011G050000, Potri.014G075300, Potri.018G066100, Potri.T157900, Potri.007G095000, Potri.010G096200, Potri.004G010800, Potri.012G002500, Potri.010G159400, Potri.006G253700, Potri.001G085300, Potri.001G003100, Potri.014G025300, Potri.009G056700, Potri.011G089100, Potri.006G037900, Potri.001G018400, Potri.014G113900,
Potri.001G416100, Potri.014G101900, Potri.016G041800, Potri.010G110100, Potri.008G182300, Potri.016G006900, Potri.003G063900, Potri.015G043500, Potri.005G070800, Potri.019G008000, Potri.T037000, Potri.018G064500, Potri.014G115600, Potri.001G083300, Potri.005G003400, Potri.001G301000, Potri.005G014300, Potri.012G086500, Potri.016G044300, Potri.005G166500, Potri.015G029200, Potri.006G232700, Potri.015G101000, Potri.008G157700, Potri.008G114200,
Potri.008G167300, Potri.016G048300, Potri.009G153900, Potri.005G137700, Potri.007G118900, Potri.016G028500, Potri.004G223100, Potri.014G139600, Potri.019G105000, Potri.019G090200, Potri.010G090700, Potri.005G006500, Potri.013G146800, Potri.002G115200, Potri.006G072200, Potri.007G116100, Potri.015G024900, Potri.006G109100, Potri.003G105500, Potri.001G465600, Potri.018G096600, Potri.001G183000, Potri.010G193600, Potri.003G145400, Potri.019G016300,
Potri.006G221500, Potri.012G135300, Potri.005G167400, Potri.001G277600, Potri.005G081500, Potri.004G024500, Potri.006G081600, Potri.014G078700, Potri.006G124600, Potri.007G019000, Potri.014G119700, Potri.008G045300, Potri.001G286500, Potri.007G090900, Potri.004G144800, Potri.T110400, Potri.015G095400, Potri.010G222500, Potri.014G139000, Potri.009G142800, Potri.011G067600, Potri.001G365700, Potri.004G195500, Potri.001G144200, Potri.010G190800,
Potri.015G042000, Potri.008G025100, Potri.019G082300, Potri.002G123500, Potri.004G049300, Potri.003G221700, Potri.004G028200, Potri.001G420900, Potri.016G133800, Potri.004G209000, Potri.T171900, Potri.017G129300, Potri.012G129200, Potri.003G058800, Potri.013G161100, Potri.019G022200, Potri.010G096500, Potri.009G014700, Potri.002G030500, Potri.002G098300, Potri.014G125600, Potri.008G224300, Potri.001G368100, Potri.004G194100, Potri.001G220500,
Potri.002G167400, Potri.006G142200, Potri.006G010200, Potri.018G110100, Potri.006G007100, Potri.008G129100, Potri.007G076200, Potri.010G004700, Potri.001G130200, Potri.005G177900, Potri.010G027900, Potri.018G073100, Potri.010G026000, Potri.008G146100, Potri.006G172900, Potri.010G046500, Potri.002G011700, Potri.004G196700, Potri.006G143300, Potri.004G112200, Potri.010G100300, Potri.018G133300, Potri.008G150500, Potri.018G085500, Potri.005G001100,
Potri.015G066000, Potri.006G256100, Potri.004G229900, Potri.008G162900, Potri.T083400, Potri.001G324700, Potri.004G230300, Potri.004G013300, Potri.004G086900, Potri.003G219200, Potri.001G321600, Potri.017G155100, Potri.005G205100, Potri.001G304900, Potri.015G091000, Potri.004G082900, Potri.010G137400, Potri.015G066700, Potri.005G176700, Potri.001G451300, Potri.011G031800, Potri.001G202100, Potri.001G322500, Potri.013G029700, Potri.005G130400,
Potri.007G064200, Potri.017G041700, Potri.009G015800, Potri.019G118900, Potri.006G136600, Potri.006G079900, Potri.005G001200, Potri.013G145200, Potri.017G011300, Potri.016G098800, Potri.016G077200, Potri.008G100700, Potri.011G058900, Potri.005G214800, Potri.002G218200, Potri.011G013700, Potri.T180900, Potri.014G154600, Potri.001G045100, Potri.019G078700, Potri.013G010000, Potri.010G025300, Potri.017G112700, Potri.011G169200, Potri.016G095400,
Potri.011G055200, Potri.005G075000, Potri.003G080100, Potri.002G060400, Potri.010G049400, Potri.004G225800, Potri.010G197800, Potri.014G154700, Potri.006G163600, Potri.001G158100, Potri.006G001800, Potri.011G052600, Potri.012G047800, Potri.T051100, Potri.014G113200, Potri.015G044100, Potri.T120500, Potri.014G031600, Potri.002G054100, Potri.015G032200, Potri.002G000600, Potri.017G028800, Potri.013G151400, Potri.001G244000, Potri.018G123600,
Potri.012G054300, Potri.010G249900, Potri.013G034100, Potri.018G078800, Potri.004G149500, Potri.012G134100, Potri.002G051300, Potri.009G077600, Potri.016G133300, Potri.009G082600, Potri.014G030100, Potri.008G058100, Potri.001G139700, Potri.001G210100, Potri.007G100900, Potri.011G122300, Potri.012G064200, Potri.018G050500, Potri.017G095900, Potri.004G063900, Potri.010G216600, Potri.001G187300, Potri.002G168400, Potri.002G031600, Potri.010G022100,
Potri.002G081100, Potri.005G074100, Potri.005G203200, Potri.018G102800, Potri.008G129300, Potri.014G138900, Potri.018G062600, Potri.003G088100, Potri.012G095400, Potri.001G172900, Potri.005G203100, Potri.003G131000, Potri.017G042600, Potri.001G434200, Potri.013G036300, Potri.013G094400, Potri.007G090500, Potri.019G009500, Potri.T012700, Potri.012G099200, Potri.015G050800, Potri.001G088400, Potri.002G129900, Potri.001G163200, Potri.001G092400,
Potri.018G058200, Potri.012G032400, Potri.T132000, Potri.001G330000, Potri.010G091600, Potri.009G044400, Potri.001G431300, Potri.016G066100, Potri.001G450100, Potri.002G132700, Potri.008G161200, Potri.T104100, Potri.011G097400, Potri.003G185400, Potri.001G273000, Potri.011G011000, Potri.002G254600, Potri.006G064900, Potri.017G068400, Potri.001G311500, Potri.019G056500, Potri.010G014100, Potri.005G149800, Potri.009G049700, Potri.011G152000,
Potri.003G096000, Potri.011G005400, Potri.002G117500, Potri.019G069600, Potri.013G005700, Potri.006G219000, Potri.011G028900, Potri.018G129300, Potri.010G247800, Potri.008G188200, Potri.007G084300, Potri.001G197900, Potri.002G207100, Potri.001G042300, Potri.015G022200, Potri.008G070400, Potri.014G037400, Potri.014G104900, Potri.006G063500, Potri.004G025000, Potri.006G141600, Potri.010G010300, Potri.001G080500, Potri.018G069600, Potri.008G190000,
Potri.018G072600, Potri.019G074200, Potri.001G180100, Potri.013G043200, Potri.010G177500, Potri.002G199500, Potri.001G021900, Potri.005G178600, Potri.003G010500, Potri.017G119300, Potri.011G080100, Potri.012G145400, Potri.015G085400, Potri.010G013200, Potri.014G144900, Potri.010G200000, Potri.001G155300, Potri.010G142900, Potri.001G155600, Potri.003G217700, Potri.007G020000, Potri.002G139600, Potri.005G009100, Potri.015G028200, Potri.005G083800,
Potri.016G134900, Potri.001G118300, Potri.004G105400, Potri.011G117500, Potri.003G178400, Potri.001G171800, Potri.015G103500, Potri.017G042900, Potri.001G361000, Potri.006G241500, Potri.018G018600, Potri.004G070400, Potri.011G112300, Potri.009G106200, Potri.014G164700, Potri.001G132900, Potri.015G113300, Potri.010G107800, Potri.001G203000, Potri.018G053900, Potri.001G344100, Potri.010G225700, Potri.002G227700, Potri.003G164500, Potri.009G022500,
Potri.T092700, Potri.006G108600, Potri.T182000, Potri.009G086800, Potri.006G268900, Potri.014G112700, Potri.001G234700, Potri.005G196500, Potri.017G095000, Potri.003G055900, Potri.014G032400, Potri.008G072300, Potri.013G084500, Potri.004G071900, Potri.004G101600, Potri.005G082200, Potri.T121700, Potri.014G008700, Potri.005G205400, Potri.010G164800, Potri.001G436200, Potri.002G140600, Potri.019G073300, Potri.004G084000, Potri.010G071800,
Potri.012G084800, Potri.015G040500, Potri.011G063600, Potri.010G095600, Potri.016G049000, Potri.001G278300, Potri.008G198800, Potri.003G051600, Potri.T113500, Potri.T043700, Potri.006G175100, Potri.T035800, Potri.004G001200, Potri.016G140000, Potri.015G072000, Potri.013G107500, Potri.007G061100, Potri.006G178600, Potri.019G093100, Potri.006G178000, Potri.006G166300, Potri.017G012400, Potri.007G094000, Potri.018G036500, Potri.T021000,
Potri.015G021200, Potri.009G104200, Potri.011G011600, Potri.003G170900, Potri.008G012100, Potri.013G002600, Potri.008G028800, Potri.006G256600, Potri.006G033100, Potri.001G431500, Potri.015G131900, Potri.001G216300, Potri.004G131800, Potri.T069500, Potri.002G171600, Potri.005G152800, Potri.019G084300, Potri.013G011500, Potri.010G130800, Potri.009G105700, Potri.004G197400, Potri.015G074000, Potri.001G125200, Potri.016G064100, Potri.008G033800,
Potri.011G089300, Potri.007G133800, Potri.013G111200, Potri.018G023000, Potri.003G114700, Potri.010G057700, Potri.002G076900, Potri.014G160900, Potri.015G048800, Potri.005G129700, Potri.006G065000, Potri.002G245500, Potri.005G171400, Potri.001G204400, Potri.005G229500, Potri.011G160800, Potri.005G032400, Potri.017G102600, Potri.009G087000, Potri.018G078000, Potri.002G023700, Potri.007G014700, Potri.002G153700, Potri.008G104900, Potri.008G055500,
Potri.003G086700, Potri.006G273700, Potri.004G178700, Potri.005G143800, Potri.010G171800, Potri.005G068700, Potri.015G146100, Potri.015G141800, Potri.001G437400, Potri.005G205900, Potri.010G024800, Potri.007G040900, Potri.004G012500, Potri.005G243800, Potri.001G137600, Potri.011G120400, Potri.005G236300, Potri.006G208000, Potri.006G014900, Potri.006G187200, Potri.001G220100, Potri.006G014000, Potri.013G029100, Potri.001G282900, Potri.004G156100,
Potri.014G059000, Potri.005G065800, Potri.003G129800, Potri.014G154400, Potri.002G166100, Potri.009G025100, Potri.002G049700, Potri.T068900, Potri.018G004000, Potri.011G126800, Potri.005G000200, Potri.005G207200, Potri.008G060200, Potri.003G005700, Potri.004G008300, Potri.011G090200, Potri.015G050400, Potri.014G073400, Potri.018G004200, Potri.018G020400, Potri.010G162400, Potri.002G153100, Potri.006G041600, Potri.013G040900, Potri.016G024700,
Potri.014G121100, Potri.005G163900, Potri.009G043100, Potri.008G212200, Potri.006G057000, Potri.011G095100, Potri.004G218800, Potri.016G132500, Potri.014G035400, Potri.005G189600, Potri.001G032100, Potri.006G120600, Potri.001G122300, Potri.003G138200, Potri.018G065000, Potri.016G073800, Potri.T030500, Potri.010G075500, Potri.008G158800, Potri.003G144400, Potri.001G178800, Potri.001G004200, Potri.017G089000, Potri.002G116400, Potri.008G027700,
Potri.005G126100, Potri.012G033500, Potri.006G201800, Potri.010G237200, Potri.001G056700, Potri.008G052200, Potri.003G150400, Potri.010G061700, Potri.001G013200, Potri.005G089600, Potri.001G001300, Potri.001G392200, Potri.018G031400, Potri.008G214600, Potri.T134100, Potri.012G068700, Potri.003G207500, Potri.016G081500, Potri.007G008200, Potri.T168400, Potri.008G066900, Potri.003G118600, Potri.002G047700, Potri.004G128600, Potri.019G049400,
Potri.015G005100, Potri.010G109000, Potri.001G185300, Potri.014G088500, Potri.004G011800, Potri.002G253100, Potri.017G048400, Potri.010G046900, Potri.001G328900, Potri.018G075600, Potri.007G050600, Potri.001G291100, Potri.007G121500, Potri.003G026900, Potri.001G311300, Potri.006G252500, Potri.010G196400, Potri.001G362300, Potri.011G017000, Potri.T054700, Potri.003G083100, Potri.013G008900, Potri.007G104800, Potri.004G041500, Potri.005G014800,
Potri.011G124600, Potri.008G024700, Potri.009G111100, Potri.006G133000, Potri.008G062200, Potri.004G053100, Potri.009G105100, Potri.005G207100, Potri.013G122400, Potri.003G143100, Potri.010G067800, Potri.T014500, Potri.003G077600, Potri.005G192800, Potri.001G026800, Potri.003G064100, Potri.018G001100, Potri.001G117100, Potri.007G064800, Potri.016G040200, Potri.013G116400, Potri.019G027000, Potri.006G248300, Potri.008G093100, Potri.001G261200,
Potri.004G018000, Potri.004G039900, Potri.003G061700, Potri.009G082100, Potri.012G055000, Potri.002G161400, Potri.018G095400, Potri.T073200, Potri.001G453500, Potri.013G082600, Potri.016G033800, Potri.010G239200, Potri.001G472900, Potri.010G089200, Potri.003G024500, Potri.003G069000, Potri.013G158600, Potri.006G112900, Potri.004G123900, Potri.001G471900, Potri.013G042300, Potri.006G110400, Potri.002G105700, Potri.017G142000, Potri.012G103300,
Potri.012G103900, Potri.006G074900, Potri.005G125100, Potri.001G126700, Potri.016G076300, Potri.010G213600, Potri.004G153300, Potri.003G175800, Potri.005G040800, Potri.015G067800, Potri.014G092300, Potri.016G125700, Potri.013G092000, Potri.001G056300, Potri.004G236800, Potri.009G015100, Potri.005G219900, Potri.004G223600, Potri.002G097600, Potri.014G090100, Potri.005G206100, Potri.T052200, Potri.009G103000, Potri.004G211300, Potri.013G078700,
Potri.009G003500, Potri.001G426500, Potri.006G250000, Potri.011G118000, Potri.011G099100, Potri.010G119200, Potri.009G043300, Potri.012G027200, Potri.010G060800, Potri.006G002100, Potri.016G021000, Potri.018G062500, Potri.001G190500, Potri.009G162700, Potri.005G250000, Potri.003G031700, Potri.019G006900, Potri.004G000800, Potri.008G154100, Potri.003G003500, Potri.017G106100, Potri.008G039900, Potri.002G137100, Potri.002G189700, Potri.011G071800,
Potri.010G049200, Potri.002G206200, Potri.015G108600, Potri.018G145700, Potri.013G117500, Potri.001G396100, Potri.016G091900, Potri.003G093800, Potri.004G031800, Potri.001G282300, Potri.005G064600, Potri.014G115000, Potri.001G174500, Potri.009G109400, Potri.018G124600, Potri.004G017300, Potri.019G032800, Potri.002G032600, Potri.004G187600, Potri.011G109700, Potri.008G005600, Potri.012G112300, Potri.001G433700, Potri.006G126000, Potri.012G036300,
Potri.018G011000, Potri.008G119600, Potri.T122600, Potri.003G112500, Potri.001G465000, Potri.002G130600, Potri.005G059200, Potri.016G017200, Potri.010G148100, Potri.001G324200, Potri.002G097200, Potri.008G116300, Potri.014G047900, Potri.014G102700, Potri.008G074900, Potri.009G112300, Potri.002G060900, Potri.006G079000, Potri.019G037700, Potri.005G097600, Potri.002G132400, Potri.016G036600, Potri.002G221000, Potri.010G159300, Potri.016G101300,
Potri.014G056500, Potri.001G068600, Potri.003G148400, Potri.008G082500, Potri.013G076900, Potri.015G066800, Potri.001G222900, Potri.003G066200, Potri.015G019400, Potri.014G197200, Potri.012G086800, Potri.001G044700, Potri.007G080800, Potri.T078100, Potri.016G110800, Potri.006G265400, Potri.006G191100, Potri.004G054100, Potri.010G012800, Potri.017G083500, Potri.003G007400, Potri.001G196500, Potri.007G002200, Potri.012G067600, Potri.004G177900,
Potri.008G174700, Potri.001G278000, Potri.016G048200, Potri.013G110900, Potri.005G032300, Potri.008G107200, Potri.002G243500, Potri.010G138900, Potri.014G145900, Potri.010G190100, Potri.018G007800, Potri.007G142800, Potri.003G182900, Potri.011G084000, Potri.011G110900, Potri.001G334100, Potri.012G041600, Potri.011G128000, Potri.006G090600, Potri.009G131200, Potri.004G157000, Potri.001G184900, Potri.014G005300, Potri.006G264400, Potri.008G147200,
Potri.010G172100, Potri.001G268800, Potri.011G157200, Potri.017G040900, Potri.018G005700, Potri.018G111100, Potri.014G182400, Potri.015G009400, Potri.015G101900, Potri.014G185500, Potri.017G125400, Potri.002G212400, Potri.005G068200, Potri.005G206200, Potri.008G162200, Potri.009G035800, Potri.011G098800, Potri.007G060000, Potri.005G143000, Potri.006G144600, Potri.016G112200, Potri.007G025000, Potri.002G077700, Potri.010G154100, Potri.005G183900,
Potri.010G210100, Potri.017G080800, Potri.011G096200, Potri.010G122200, Potri.019G101400, Potri.012G009000, Potri.006G017800, Potri.010G137900, Potri.012G106600, Potri.017G035400, Potri.007G047400, Potri.010G120300, Potri.010G011800, Potri.011G071200, Potri.018G036900, Potri.001G408700, Potri.016G019000, Potri.001G191900, Potri.002G118800, Potri.001G247500, Potri.003G108600, Potri.007G043700, Potri.018G032200, Potri.001G130900, Potri.006G270100,
Potri.019G111400, Potri.015G105900, Potri.004G131200, Potri.015G094100, Potri.005G136400, Potri.019G091300, Potri.012G031200, Potri.011G117700, Potri.007G077700, Potri.012G005600, Potri.005G098300, Potri.018G113400, Potri.019G073900, Potri.006G108800, Potri.014G088000, Potri.012G129300, Potri.T178800, Potri.T143700, Potri.002G198300, Potri.001G436600, Potri.003G146600, Potri.010G241500, Potri.014G156000, Potri.016G108600, Potri.010G186700,
Potri.013G056800, Potri.005G096400, Potri.005G051200, Potri.008G007900, Potri.012G134600, Potri.003G049000, Potri.T005100, Potri.012G103500, Potri.002G248200, Potri.001G374200, Potri.019G035600, Potri.014G052500, Potri.001G007000, Potri.T156300, Potri.001G058400, Potri.005G068900, Potri.016G107300, Potri.016G130000, Potri.014G079800, Potri.005G189800, Potri.013G086300, Potri.012G057500, Potri.006G032200, Potri.001G404400, Potri.005G247700,
Potri.002G085900, Potri.002G070200, Potri.009G064100, Potri.017G100400, Potri.012G048300, Potri.003G098200, Potri.018G072200, Potri.009G110800, Potri.001G161900, Potri.006G198500, Potri.019G059200, Potri.017G050400, Potri.003G090400, Potri.013G157600, Potri.015G073000, Potri.010G206800, Potri.018G125700, Potri.010G171600, Potri.013G160500, Potri.006G231000, Potri.019G127300, Potri.011G018000, Potri.T009300, Potri.013G044400, Potri.001G388500,
Potri.013G127500, Potri.002G115600, Potri.014G044600, Potri.004G204300, Potri.001G329300, Potri.001G132300, Potri.005G070100, Potri.015G021900, Potri.003G193800, Potri.015G063100, Potri.001G316100, Potri.001G125800, Potri.017G061600, Potri.014G109600, Potri.011G089600, Potri.012G062900, Potri.001G278200, Potri.009G054800, Potri.012G028500, Potri.009G104800, Potri.011G057600, Potri.010G089800, Potri.005G180600, Potri.004G059800, Potri.017G128300,
Potri.016G051000, Potri.011G009200, Potri.002G099100, Potri.010G153300, Potri.012G126800, Potri.015G073700, Potri.004G192300, Potri.017G141100, Potri.016G037400, Potri.008G071100, Potri.007G067600, Potri.001G340000, Potri.T005800, Potri.015G110200, Potri.012G098400, Potri.012G140900, Potri.004G011600, Potri.017G057400, Potri.012G028100, Potri.004G211200, Potri.002G095900, Potri.005G101200, Potri.007G129700, Potri.005G160500, Potri.006G004300,
Potri.T168600, Potri.T170100, Potri.003G064000, Potri.002G250100, Potri.009G070800, Potri.004G095300, Potri.014G198300, Potri.001G166400, Potri.014G179300, Potri.004G234700, Potri.019G046600, Potri.002G096800, Potri.006G249700, Potri.009G137100, Potri.001G000600, Potri.014G100700, Potri.010G156300, Potri.008G028100, Potri.005G164600, Potri.016G118100, Potri.001G305800, Potri.011G114500, Potri.008G206000, Potri.001G315900, Potri.008G151400,
Potri.014G042000, Potri.013G045100, Potri.007G085200, Potri.010G151400, Potri.019G077300, Potri.014G062500, Potri.010G231200, Potri.014G180600, Potri.001G288200, Potri.002G192900, Potri.013G117600, Potri.006G097400, Potri.007G046100, Potri.016G115900, Potri.006G213000, Potri.004G117200, Potri.015G087200, Potri.006G175000, Potri.006G039800, Potri.017G022100, Potri.014G127400, Potri.002G184900, Potri.013G044200, Potri.003G156900, Potri.013G078600,
Potri.008G098000, Potri.010G153200, Potri.003G208800, Potri.011G163400, Potri.002G224000, Potri.001G406400, Potri.002G127200, Potri.001G174200, Potri.010G244600, Potri.005G026000, Potri.009G029900, Potri.006G239900, Potri.002G240000, Potri.013G011600, Potri.006G098200, Potri.001G212700, Potri.001G296100, Potri.004G060900, Potri.016G035500, Potri.008G139900, Potri.006G125900, Potri.007G107600, Potri.001G337900, Potri.012G072800, Potri.002G215800,
Potri.017G126200, Potri.001G146100, Potri.013G120000, Potri.012G061300, Potri.010G098100, Potri.007G115300, Potri.009G063100, Potri.018G000600, Potri.001G374700, Potri.002G211000, Potri.008G064000, Potri.002G046900, Potri.001G354900, Potri.007G046000, Potri.001G336300, Potri.017G038200, Potri.012G136900, Potri.005G093300, Potri.005G030800, Potri.015G090300, Potri.004G064000, Potri.010G160500, Potri.001G373800, Potri.006G125800, Potri.001G055900,
Potri.004G004500, Potri.001G427200, Potri.010G134100, Potri.006G170000, Potri.015G135200, Potri.005G146600, Potri.017G100200, Potri.004G132000, Potri.002G013800, Potri.019G035700, Potri.T115700, Potri.001G237000, Potri.008G032300, Potri.010G110300, Potri.014G026000, Potri.006G111700, Potri.006G267000, Potri.017G076500, Potri.012G006200, Potri.010G083700, Potri.017G045900, Potri.007G032200, Potri.001G261600, Potri.007G004400, Potri.004G106300,
Potri.002G191900, Potri.002G196900, Potri.005G138000, Potri.003G189000, Potri.005G178100, Potri.005G096000, Potri.003G197200, Potri.008G079500, Potri.013G046500, Potri.009G060300, Potri.002G230600, Potri.008G191600, Potri.015G135300, Potri.002G166500, Potri.010G104300, Potri.002G237400, Potri.013G050700, Potri.016G021300, Potri.001G322100, Potri.005G110500, Potri.012G075400, Potri.014G117800, Potri.001G082900, Potri.009G069500, Potri.004G198600,
Potri.008G222700, Potri.005G171000, Potri.001G419600, Potri.T091600, Potri.017G149300, Potri.001G069400, Potri.007G067700, Potri.007G017900, Potri.002G173600, Potri.019G053200, Potri.002G198800, Potri.017G083900, Potri.001G306300, Potri.013G086700, Potri.005G077800, Potri.005G016300, Potri.005G169800, Potri.008G197700, Potri.001G120800, Potri.006G185100, Potri.007G039200, Potri.007G027600, Potri.001G054900, Potri.015G126600, Potri.017G003300,
Potri.019G095200, Potri.006G062900, Potri.007G050700, Potri.003G056300, Potri.003G120600, Potri.010G051900, Potri.006G214200, Potri.006G054000, Potri.010G127100, Potri.014G113100, Potri.001G057500, Potri.016G098400, Potri.003G037300, Potri.013G123100, Potri.008G077300, Potri.006G174500, Potri.009G142000, Potri.005G120300, Potri.009G121700, Potri.007G010700, Potri.014G191100, Potri.T151000, Potri.004G062600, Potri.008G117500, Potri.002G249800,
Potri.003G125200, Potri.011G095500, Potri.010G209000, Potri.001G461700, Potri.010G103600, Potri.019G108200, Potri.015G045500, Potri.018G054500, Potri.007G101500, Potri.007G031800, Potri.014G109700, Potri.008G121700, Potri.T165100, Potri.005G170600, Potri.019G010000, Potri.006G028200, Potri.006G047100, Potri.009G112000, Potri.012G045800, Potri.011G065300, Potri.T158300, Potri.015G009600, Potri.005G094800, Potri.008G115200, Potri.004G124500,
Potri.018G091800, Potri.002G062000, Potri.010G065600, Potri.004G077600, Potri.002G249300, Potri.T076700, Potri.004G090800, Potri.004G067800, Potri.008G145800, Potri.011G167900, Potri.004G042800, Potri.001G472700, Potri.010G167500, Potri.005G097000, Potri.013G148100, Potri.007G073800, Potri.014G173800, Potri.009G042000, Potri.008G136100, Potri.002G244600, Potri.004G158400, Potri.002G084400, Potri.007G076600, Potri.001G308900, Potri.010G235600,
Potri.005G017300, Potri.008G017100, Potri.008G001800, Potri.006G194500, Potri.006G051000, Potri.003G013800, Potri.001G465400, Potri.006G016200, Potri.001G414200, Potri.008G111700, Potri.011G163600, Potri.008G110900, Potri.004G235600, Potri.003G167300, Potri.004G204500, Potri.018G025400, Potri.T124000, Potri.003G104800, Potri.002G002000, Potri.017G124000, Potri.013G156400, Potri.016G030800, Potri.009G074500, Potri.013G133400, Potri.006G044400,
Potri.004G142400, Potri.017G011200, Potri.007G059600, Potri.016G050600, Potri.005G095000, Potri.003G123500, Potri.002G205200, Potri.001G225400, Potri.003G069300, Potri.003G169300, Potri.009G125600, Potri.014G093700, Potri.012G087800, Potri.005G238200, Potri.006G061600, Potri.002G245000, Potri.011G135300, Potri.015G114400, Potri.009G080800, Potri.018G130000, Potri.010G254500, Potri.008G014300, Potri.001G439700, Potri.001G060800, Potri.009G068600,
Potri.015G093100, Potri.013G059300, Potri.017G125300, Potri.011G027500, Potri.003G146400, Potri.017G002500, Potri.004G060400, Potri.018G075100, Potri.018G064700, Potri.014G053700, Potri.004G042100, Potri.004G027800, Potri.009G019700, Potri.001G248200, Potri.011G068900, Potri.006G013800, Potri.006G210600, Potri.T175000, Potri.T150700, Potri.001G394300, Potri.001G014800, Potri.002G221200, Potri.018G112100, Potri.001G399500, Potri.001G321900,
Potri.010G065800, Potri.005G258300, Potri.011G149700, Potri.008G093500, Potri.007G045200, Potri.004G054000, Potri.017G139600, Potri.010G016400, Potri.004G224900, Potri.011G057000, Potri.009G048100, Potri.002G228800, Potri.010G101200, Potri.001G436500, Potri.019G063000, Potri.001G361500, Potri.003G019100, Potri.012G051200, Potri.011G119900, Potri.003G045600, Potri.002G100600, Potri.019G093300, Potri.005G228500, Potri.016G069200, Potri.003G058500
